Organism: Mus musculus (translated from human by orthology)

Regulation collected from pathway and interaction resources:
Transcription factors without a cited paper, each regulates transcription of [this gene product]: Stat1 [KEGG, PAZAR, DoRothEA confidence A]
Binding partners, no direction known: Cib3 [HuRI, IntAct; PMID 25416956, 32296183]; Clk2 [HuRI, IntAct; PMID 25416956, 32296183]; Elmo1 [HINT, IntAct; PMID 33961781, 25416956, 31515488]; Magoh [HuRI, IntAct; PMID 25416956, 32296183]; Magohb [HuRI, IntAct; PMID 25416956, 32296183]; Mfap1a [HuRI, IntAct; PMID 25416956, 31515488, 32296183]; Zfp282 [HINT, IntAct; PMID 31403225, 33961781]

Target: Zfp398
Identifier: Q8BV16